D-alanine biosynthesis in Aerophototrophica crusticola

Class: Amino-acid biosynthesis. Proteins placed by automatic annotation (unreviewed entries).

Sub-pathway: D-alanine from L-alanine
Step 1 of 1: alanine racemase (EC 5.1.1.1). Genes: alr (HHL28_04255, A0A858R514)
  L-alanine = D-alanine [RHEA:20249]
